Alpha-ribazole biosynthesis in Desulfobacca acetoxidans DSM 11109

Class: Nucleoside biosynthesis. Proteins placed by automatic annotation (unreviewed entries).

Sub-pathway: alpha-ribazole from 5,6-dimethylbenzimidazole
Step 1 of 2: nicotinate-nucleotide--dimethylbenzimidazole phosphoribosyltransferase (EC 2.4.2.21). Genes: cobT (Desac_0475, F2NF21)
  5,6-dimethylbenzimidazole + nicotinate beta-D-ribonucleotide = alpha-ribazole 5'-phosphate + nicotinate + H(+) [RHEA:11196]
